Organism: Zea mays
Source: MapMan bin assignment (MapMan store resource 537)

Subcluster B (4):
- LOC100283041 (CTD-phosphatase-like protein)
- LOC100381584 (SCP1-like small phosphatase 4b)
- LOC100384823 (uncharacterized LOC100384823)
- LOC103651391 (SCP1-like small phosphatase 4b)

Subcluster D (1):
- LOC100502375 (uncharacterized LOC100502375)

Subcluster E (3):
LOC100216776, LOC100282077, LOC103635784

Subcluster G (3):
Zm00001d019236 LOC100192475 LOC100274327

Subcluster H/CPL1-2 (4):
LOC100382420, LOC100383723, LOC103637577, LOC100304282

Subcluster H/CPL3-4 (4):
LOC100279388 LOC100283378 LOC100286085 LOC103652948

Subcluster I (3):
LOC103625877, LOC103632363, LOC103648289

Subcluster J (2):
- LOC100282666 (uncharacterized LOC100282666)
- Zm00001d042657

MapMan bin: Protein modification > phosphorylation > protein aspartate phosphatase superfamily > FCP phosphatase families
Identifier: 18.4.26.1
Parent bin: Protein modification > phosphorylation > protein aspartate phosphatase superfamily
Child terms with annotated genes: Protein modification > phosphorylation > protein aspartate phosphatase superfamily > FCP phosphatase families > subcluster B phosphatase (4); Protein modification > phosphorylation > protein aspartate phosphatase superfamily > FCP phosphatase families > subcluster D phosphatase (1); Protein modification > phosphorylation > protein aspartate phosphatase superfamily > FCP phosphatase families > subcluster E phosphatase (3); Protein modification > phosphorylation > protein aspartate phosphatase superfamily > FCP phosphatase families > subcluster G phosphatase (3); Protein modification > phosphorylation > protein aspartate phosphatase superfamily > FCP phosphatase families > subcluster H/CPL1-2 phosphatase (4); Protein modification > phosphorylation > protein aspartate phosphatase superfamily > FCP phosphatase families > subcluster H/CPL3-4 phosphatase (4); Protein modification > phosphorylation > protein aspartate phosphatase superfamily > FCP phosphatase families > subcluster I phosphatase (3); Protein modification > phosphorylation > protein aspartate phosphatase superfamily > FCP phosphatase families > subcluster J phosphatase (2)
